Serine biosynthesis in Sinorhizobium meliloti 1021

Genome GCF_000006965.1 (Alphaproteobacteria); 4 of 4 orthologous groups present.

- SerA, Phosphoglycerate dehydrogenase (COG0111; EC 1.1.1.95): SM_RS00790 (WP_010968390.1, 319 aa), SM_RS01355 (WP_010968456.1, 348 aa), SM_RS11450 (WP_010969792.1, 345 aa), SM_RS13075 (WP_010970028.1, 310 aa), SM_RS13980 (WP_010970158.1, 531 aa), SM_RS19705 (WP_010975394.1, 336 aa), SM_RS28365 (WP_010967711.1, 324 aa), SM_RS29750 (WP_010967971.1, 307 aa)
  (2R)-3-phosphoglycerate + NAD(+) = 3-phosphooxypyruvate + NADH + H(+)
- SerC, Phosphoserine aminotransferase (COG1932; EC 2.6.1.52): SM_RS13985 (WP_010970159.1, 392 aa)
  (1) O-phospho-L-serine + 2-oxoglutarate = 3-phosphooxypyruvate + L-glutamate. (2) 4-(phosphooxy)-L-threonine + 2-oxoglutarate = (R)-3-hydroxy-2-oxo-4-phosphooxybutanoate + L-glutamate
- SerB, Phosphoserine phosphatase (COG0560; EC 3.1.3.3): SM_RS10860 (WP_010969711.1, 295 aa), SM_RS29300 (WP_010967889.1, 337 aa)
  (1) O-phospho-L-serine + H2O = L-serine + phosphate. (2) O-phospho-D-serine + H2O = D-serine + phosphate
- GlyA, Glycine/serine hydroxymethyltransferase (COG0112; EC 2.1.2.1): SM_RS06140 (WP_010969111.1, 431 aa), SM_RS30525 (WP_010968116.1, 422 aa)
  (6R)-5,10-methylene-5,6,7,8-tetrahydrofolate + glycine + H2O = (6S)-5,6,7,8-tetrahydrofolate + L-serine
